Novobiocin biosynthesis in Ruegeria sp. (strain TM1040)
Subsystem of Path2Models BMID000000140659, a genome-scale metabolic model of Ruegeria sp. (strain TM1040). It holds 2 reactions and 7 genes.
The model assigns no subsystems; reactions are grouped by the KEGG pathway of their KEGG reaction, so a group may be only a fragment of its pathway. Arrows are two-way because the pipeline did not curate directions.

1. L-tyrosine:2-oxoglutarate aminotransferase (MNXR32524_i), EC 2.6.1.1, 2.6.1.5, 2.6.1.57, 2.6.1.9
   2-oxoglutarate + L-tyrosine zwitterion <-> 3-(4-hydroxyphenyl)pyruvate + L-glutamate  (intracellular)
   Genes: TM1040_1734 or TM1040_1981 or TM1040_2101 or TM1040_2635 or MetaCyc_GHCT_2680_MONOMER
   KEGG R00734

2. Prephenate:NAD+ oxidoreductase(decarboxylating) (MNXR4402_i), EC 1.3.1.12, 1.3.1.43, 1.3.1.52
   prephenate + NAD(+) <-> NADH(2-) + CO(2) + 3-(4-hydroxyphenyl)pyruvate  (intracellular)
   Genes: TM1040_2100 or MetaCyc_GHCT_2137_MONOMER
   KEGG R01728

Genes: TM1040_1734, TM1040_1981, TM1040_2101, TM1040_2635, MetaCyc_GHCT_2680_MONOMER, TM1040_2100, MetaCyc_GHCT_2137_MONOMER